Pathway: Mycolic acid biosynthesis - Barnesiella viscericola
KEGG pathway bvs00074
Organism: Barnesiella viscericola (Prokaryotes > Bacteria > Bacteroidota > Barnesiella)
Projected from a reference pathway through KEGG orthologs, so not all of it need apply to this organism.
Only part of this genome's gene assignments is listed here.
Class: Metabolism > Lipid metabolism

Reactions
  Malonyl-CoA + Acyl-carrier protein => Malonyl-[acyl-carrier protein]. Malonyl-CoA + Acyl-carrier protein <=> CoA + Malonyl-[acyl-carrier protein] (R01626, EC 2.3.1.39). Catalysed by [acyl-carrier-protein] S-malonyltransferase: BARVI_04345.
